# Streptococcus thermophilus KLDS 3.1003

Carbohydrate-active enzymes of this genome, by CAZy family (locus or protein name [GenBank protein]).
Taxonomy ID: 1308
Lineage: cellular organisms; Bacteria; Bacillati; Bacillota; Bacilli; Lactobacillales; Streptococcaceae; Streptococcus
Glycoside Hydrolases (GH) in 22 proteins; GlycosylTransferases (GT) in 27 proteins; Carbohydrate Esterases (CE) in 2 proteins; Carbohydrate-Binding Modules (CBM) in 4 proteins

GH1
  BEN15_08460 (fragment) [AOD27066.1]
  BEN15_08445 (fragment) [AOD27063.1]
  BEN15_08450 (fragment) [AOD27064.1]
  BEN15_08455 (fragment) [AOD27065.1]
  BEN15_01210 (fragment) [AOD25914.1]
GH2
  BEN15_09975 [AOD27317.1]
GH13
  BEN15_02370 (fragment) [AOD26107.1]
  BEN15_00740 [AOD25835.1]
  BEN15_08255 (fragment) [AOD27394.1]
  BEN15_02365 (fragment) [AOD26106.1]
  BEN15_08265 (fragment) [AOD27036.1]
GH23
  BEN15_07110 [AOD26862.1]
GH25
  BEN15_06830 [AOD26814.1]
  BEN15_08355 (fragment) [AOD27049.1]
GH32
  BEN15_01620 [AOD25982.1]
GH66
  BEN15_03950 (fragment) [AOD26325.1]
GH73
  BEN15_03720 [AOD27355.1]
  BEN15_05655 [AOD26611.1]
  BEN15_07575 [AOD26930.1]
GH77
  BEN15_08210 [AOD27031.1]
GHnc
  BEN15_02930 [AOD26197.1]
GT2
  BEN15_00450 [AOD25784.1]
  BEN15_00445 [AOD25783.1]
  BEN15_00470 [AOD25788.1]
  BEN15_08510 [AOD27073.1]
  BEN15_00440 [AOD25782.1]
  BEN15_08525 [AOD27074.1]
  BEN15_00395 [AOD25774.1]
GT2+GT4
  BEN15_00420 [AOD25778.1]
GT2+GT8
  BEN15_09935 [AOD27311.1]
GT4
  BEN15_00410 [AOD25776.1]
  BEN15_05980 [AOD26661.1]
  BEN15_05270 [AOD26547.1]
  BEN15_01205 (fragment) [AOD25913.1]
  BEN15_00400 [AOD25775.1]
  BEN15_05985 [AOD26662.1]
GT8
  BEN15_05275 [AOD26548.1]
GT28
  BEN15_06990 [AOD26839.1]
GT35
  BEN15_08205 [AOD27030.1]
GT51
  BEN15_04235 [AOD26374.1]
  BEN15_02280 [AOD26092.1]
  BEN15_04305 [AOD26385.1]
GT111
  BEN15_08535 [AOD27076.1]
GT119
  BEN15_05605 [AOD27371.1]
  BEN15_09150 [AOD27179.1]
GTnc
  BEN15_00430 (fragment) [AOD25780.1]
CE4
  BEN15_00855 [AOD27326.1]
CE9
  BEN15_05675 [AOD27373.1]
CBM48
  BEN15_00130 (fragment) [AOD25731.1]
CBM48+GH13
  BEN15_08270 (fragment) [AOD27037.1]
CBM50
  BEN15_05400 [AOD26567.1]
  BEN15_02935 [AOD26198.1]